Organism: Novosphingobium marinum. Proteins placed by automatic annotation (unreviewed entries).

Member: L-erythrulose-1-phosphate isomerase (EC 5.3.1.33). Genes: tpiA (FHS75_000600, A0A7Z0BUH2)
  L-erythrulose 1-phosphate = D-erythrulose 4-phosphate [RHEA:49588]

Pathway: erythritol degradation (carbohydrate metabolism) in Novosphingobium marinum.
